A KEGG organism pathway
Organism: Xenorhabdus doucetiae (Prokaryotes > Bacteria > Enterobacteria > Xenorhabdus)
Derived from the reference map by orthology, which does not show that the pathway is active here.

Reactions
Anthraniloyl-CoA => 2-Methylquinolin-4-ol. Anthraniloyl-CoA + 2 Malonyl-CoA <=> 2-Methylquinolin-4-ol + 3 CO2 + 3 CoA (R12049, EC 2.3.1.-). Catalysed by acyl carrier protein: acpP (XDD1_2502), XDD1_2681, XDD1_3462, acpP (XDD1_3463).
Phosphoenolpyruvate <=> 3-Phosphonopyruvate (R00661, EC 5.4.2.9). Catalysed by phosphoenolpyruvate phosphomutase: PEPM (XDD1_1002).

Name of this pathway: Biosynthesis of various antibiotics - Xenorhabdus doucetiae
KEGG pathway xdo00998
Class: Metabolism > Biosynthesis of other secondary metabolites
